Organism: Utricularia gibba
Source: MapMan bin assignment (PLAZA 5.0)

Genes assigned to this bin (2):
- unitig_749.g13536
- unitig_8.g3798

MapMan bin: Protein homeostasis > autophagy > phagophore expansion > ATG8-binding cargo receptor activities > cargo receptor protein (ATI1/2)
Identifier: 19.3.3.1.1
Parent bin: Protein homeostasis > autophagy > phagophore expansion > ATG8-binding cargo receptor activities
